Pentose phosphate pathway in Mucilaginibacter pallidiroseus

Class: Carbohydrate degradation. Proteins placed by automatic annotation (unreviewed entries).

Sub-pathway: D-glyceraldehyde 3-phosphate and beta-D-fructose 6-phosphate from D-ribose 5-phosphate and D-xylulose 5-phosphate (non-oxidative stage)
Step 2 of 3: transaldolase (EC 2.2.1.2). Genes: tal (FPZ43_06580, A0A563UH48)
  D-sedoheptulose 7-phosphate + D-glyceraldehyde 3-phosphate = D-erythrose 4-phosphate + beta-D-fructose 6-phosphate [RHEA:17053]

Sub-pathway: D-ribulose 5-phosphate from D-glucose 6-phosphate (oxidative stage)
Step 1 of 3: glucose-6-phosphate dehydrogenase (NADP(+)) (EC 1.1.1.49); glucose-6-phosphate dehydrogenase [NAD(P)(+)] (EC 1.1.1.363). Genes: zwf (FPZ43_06565, A0A563UH13)
  D-glucose 6-phosphate + NADP(+) = 6-phospho-D-glucono-1,5-lactone + NADPH + H(+) [RHEA:15841]
Step 2 of 3: 6-phosphogluconolactonase (EC 3.1.1.31). Genes: pgl (FPZ43_06560, A0A563UGU5)
  6-phospho-D-glucono-1,5-lactone + H2O = 6-phospho-D-gluconate + H(+) [RHEA:12556]
Step 3 of 3: phosphogluconate dehydrogenase (NADP(+)-dependent, decarboxylating) (EC 1.1.1.44). Genes: gndA (FPZ43_06570, A0A563UGV9)
  6-phospho-D-gluconate + NADP(+) = D-ribulose 5-phosphate + CO2 + NADPH [RHEA:10116]
